# Riboflavin metabolism - Clavibacter californiensis
KEGG pathway ccaf00740
Organism: Clavibacter californiensis (Prokaryotes > Bacteria > Actinomycetota > Clavibacter)
Projected from a reference pathway through KEGG orthologs, so not all of it need apply to this organism.
Only part of this genome's gene assignments is listed here.
Class: Metabolism > Metabolism of cofactors and vitamins

Riboflavin biosynthesis, plants and bacteria, GTP => riboflavin/FMN/FAD (module M00125, partly present)
1) GTP => 2,5-Diamino-6-(5-phospho-D-ribosylamino)pyrimidin-4(3H)-one. GTP + 4 H2O <=> Formate + 2,5-Diamino-6-(5-phospho-D-ribosylamino)pyrimidin-4(3H)-one + 2 Orthophosphate (R00425, EC 3.5.4.25). Catalysed by 3,4-dihydroxy 2-butanone 4-phosphate synthase / GTP cyclohydrolase II: ribA (FGD68_06875).
2) 2,5-Diamino-6-(5-phospho-D-ribosylamino)pyrimidin-4(3H)-one => 5-Amino-6-(5'-phosphoribosylamino)uracil. 2,5-Diamino-6-(5-phospho-D-ribosylamino)pyrimidin-4(3H)-one + H2O <=> 5-Amino-6-(5'-phosphoribosylamino)uracil + Ammonia (R03459, EC 3.5.4.26). Catalysed by diaminohydroxyphosphoribosylaminopyrimidine deaminase / 5-amino-6-(5-phosphoribosylamino)uracil reductase: ribD (FGD68_06885).
3) 5-Amino-6-(5'-phosphoribosylamino)uracil => 5-Amino-6-(5'-phospho-D-ribitylamino)uracil. 5-Amino-6-(5'-phospho-D-ribitylamino)uracil + NADP+ <=> 5-Amino-6-(5'-phosphoribosylamino)uracil + NADPH + H+ (R03458, EC 1.1.1.193). Catalysed by diaminohydroxyphosphoribosylaminopyrimidine deaminase / 5-amino-6-(5-phosphoribosylamino)uracil reductase: ribD.
4) 5-Amino-6-(5'-phospho-D-ribitylamino)uracil => 5-Amino-6-(1-D-ribitylamino)uracil. Reaction R07280.
5) New starting compound: D-Ribulose 5-phosphate => L-3,4-Dihydroxybutan-2-one 4-phosphate. D-Ribulose 5-phosphate <=> L-3,4-Dihydroxybutan-2-one 4-phosphate + Formate (R07281, EC 4.1.99.12). Catalysed by 3,4-dihydroxy 2-butanone 4-phosphate synthase / GTP cyclohydrolase II: ribA.
6) 5-Amino-6-(1-D-ribitylamino)uracil + L-3,4-Dihydroxybutan-2-one 4-phosphate => 6,7-Dimethyl-8-(D-ribityl)lumazine. 5-Amino-6-(1-D-ribitylamino)uracil + L-3,4-Dihydroxybutan-2-one 4-phosphate <=> 6,7-Dimethyl-8-(D-ribityl)lumazine + 2 H2O + Orthophosphate (R04457, EC 2.5.1.78). Catalysed by 6,7-dimethyl-8-ribityllumazine synthase: ribH (FGD68_06870).
7) 6,7-Dimethyl-8-(D-ribityl)lumazine => Riboflavin. 2 6,7-Dimethyl-8-(D-ribityl)lumazine <=> Riboflavin + 5-Amino-6-(1-D-ribitylamino)uracil (R00066, EC 2.5.1.9). Catalysed by riboflavin synthase: FGD68_06880.
8) Riboflavin => FMN. ATP + Riboflavin <=> ADP + FMN (R00549, EC 2.7.1.26). Catalysed by riboflavin kinase / FMN adenylyltransferase: FGD68_13175.
9) FMN => FAD. ATP + FMN <=> Diphosphate + FAD (R00161, EC 2.7.7.2). Catalysed by riboflavin kinase / FMN adenylyltransferase: FGD68_13175.

Further reactions
Prenol => Dimethylallyl phosphate. Prenol + ATP <=> Dimethylallyl phosphate + ADP (R12897, EC 2.7.1.-). Catalysed by hydroxyethylthiazole kinase: thiM (FGD68_13045).
